Organism: Virgisporangium ochraceum. Proteins placed by automatic annotation (unreviewed entries).

Member: glycerol-3-phosphate dehydrogenase [NAD(P)(+)] (EC 1.1.1.94); glycerol-3-phosphate dehydrogenase (NAD(+)) (EC 1.1.1.8). Genes: gpsA (Voc01_042120, A0A8J4EBE6)
  sn-glycerol 3-phosphate + NAD(+) = dihydroxyacetone phosphate + NADH + H(+) [RHEA:11092]
  sn-glycerol 3-phosphate + NADP(+) = dihydroxyacetone phosphate + NADPH + H(+) [RHEA:11096]

Pathway: glycerophospholipid metabolism (membrane lipid metabolism) in Virgisporangium ochraceum.
